Organism: Rattus norvegicus (translated from human by orthology)

Regulation collected from pathway and interaction resources:
- Dapk2 activates [this gene product] [SPIKE; PMID 11313698]
- Mapk3 (Mitogen-activated protein kinase 3) activates [this gene product] [SIGNOR; PMID 16854453]
- Signalling regulators without a cited paper, each activates [this gene product]: Cdc42bpa, Myod1, Pax3, Ppp1r12a, Rock1, Rock2 [Wang]
- Signalling regulators without a cited paper, each inhibits [this gene product]: Rb1 [Wang]
- A0A0G2JSI8 regulates transcription of [this gene product] [HTRIdb; PMID 20610535]
- Binding partners, no direction known: Acta1 [HPRD, SPIKE; PMID 11707283, 16189514]; Acta2 [HPRD, SPIKE; PMID 11707283, 16189514]

Target: Myl1
Identifier: P02600
Protein name: Myosin light chain 1/3, skeletal muscle isoform